Phototransduction - fly - Mus pahari (shrew mouse)
KEGG pathway mpah04745
Organism: Mus pahari (shrew mouse) (Eukaryotes > Animals > Mammals > Rodents)
Derived from the reference map by orthology, which does not show that the pathway is active here.
Class: Organismal Systems > Sensory system

Interactions and regulation (reference wiring, genes placed by orthology)
Key: -> activation, -| inhibition, => induced expression, =| repressed expression, --- binding, -+- dissociation, ..> indirect effect, -/- lost interaction, ... state change.
Calm1 group (Calm1, Calml4, Calml3, Calm2, Calm3, 110334182 [CALM]) --- Myo3b/Myo3a
Myo3b/Myo3a --- Actb/Actg1
Gng13/110336980 [GNAQ] -> Plcb4 group (Plcb4, Plcb2, Plcb1, Plcb3)
Plcb4 group -> Diacylglycerol; D-myo-Inositol 1,4,5-trisphosphate
Diacylglycerol -> Prkca
Prkca -> Trpc4 (phosphorylation)
D-myo-Inositol 1,4,5-trisphosphate -> Itpr1
Arachidonate -> Trpc4
Calcium cation -> Prkca
Calcium cation --- Calm1 group
Calcium cation ..> Trpc4

Genes
Grk2 (110312827): beta-adrenergic receptor kinase 1 isoform X1 [K00910; EC 2.7.11.15]
Grk3 (110312920): beta-adrenergic receptor kinase 2 isoform X1 [K00910; EC 2.7.11.15]
Calm1 (110324261): calmodulin [K02183]
Calml4 (110328293): calmodulin-like protein 4 isoform X1 [K02183]
Calml3 (110334170): calmodulin-like protein 3 [K02183]
110334182: calmodulin-4 [K02183]
Calm2 (110336102): calmodulin isoform X1 [K02183]
Calm3 (110336466): calmodulin [K02183]
Prkca (110332714): protein kinase [K02677; EC 2.7.11.13]
Camk2d (110320932): calcium/calmodulin-dependent protein kinase type II subunit delta isoform X1 [K04515; EC 2.7.11.17]
Camk2g (110325574): calcium/calmodulin-dependent protein kinase type II subunit gamma isoform X1 [K04515; EC 2.7.11.17]
Camk2b (110331006): calcium/calmodulin-dependent protein kinase type II subunit beta isoform X1 [K04515; EC 2.7.11.17]
Camk2a (110332832): calcium/calmodulin-dependent protein kinase type II subunit alpha isoform X1 [K04515; EC 2.7.11.17]
Gng13 (110338062): guanine nucleotide-binding protein G(I)/G(S)/G(O) subunit gamma-13 [K04547]
110336980: guanine nucleotide-binding protein G(q) subunit alpha [K04634]
Itpr1 (110317210): inositol 1,4,5-trisphosphate receptor type 1 isoform X1 [K04958]
Trpc4 (110319800): short transient receptor potential channel 4 isoform X1 [K04967]
Actb (110313074): actin, cytoplasmic 1 [K05692]
Actg1 (110331106): actin, cytoplasmic 2 [K05692]
Plcb4 (110317815): 1-phosphatidylinositol 4,5-bisphosphate phosphodiesterase beta-4 [K05858; EC 3.1.4.11]
Plcb2 (110318415): 1-phosphatidylinositol 4,5-bisphosphate phosphodiesterase beta-2 isoform X1 [K05858; EC 3.1.4.11]
Plcb1 (110319646): 1-phosphatidylinositol 4,5-bisphosphate phosphodiesterase beta-1 isoform X1 [K05858; EC 3.1.4.11]
Plcb3 (110336671): 1-phosphatidylinositol 4,5-bisphosphate phosphodiesterase beta-3 isoform X1 [K05858; EC 3.1.4.11]
Myo3b (110318593): myosin-IIIb [K08834; EC 2.7.11.1]
Myo3a (110319665): myosin-IIIa [K08834; EC 2.7.11.1]
Daglb (110312998): sn1-specific diacylglycerol lipase beta [K13806; EC 3.1.1.116]
Dagla (110319558): sn1-specific diacylglycerol lipase alpha [K13806; EC 3.1.1.116]
Ppef1 (110313982): serine/threonine-protein phosphatase with EF-hands 1 [K13807; EC 3.1.3.16]
Ppef2 (110330781): serine/threonine-protein phosphatase with EF-hands 2 [K13807; EC 3.1.3.16]
